Organism: Davidia involucrata
Source: MapMan bin assignment (PLAZA 5.0)

L-galactose biosynthesis pathway (20):
Dinv04140, Dinv04141, Dinv04729, Dinv09497, Dinv10027, Dinv13975, Dinv14069, Dinv16044, Dinv16260, Dinv18487, Dinv19024, Dinv22241, Dinv32446, Dinv34472, Dinv34820, Dinv35561, Dinv40787, Dinv43781, Dinv43783, Dinv44603

L-gulose and D-gluconorate biosynthesis pathways (2):
Dinv32640, Dinv14244

Transporter (3):
Dinv14460, Dinv28622, Dinv43824

MapMan bin: Redox homeostasis > ascorbate-based redox regulation > ascorbate metabolism
Identifier: 10.5.6
Parent bin: Redox homeostasis > ascorbate-based redox regulation
Child terms with annotated genes: Redox homeostasis > ascorbate-based redox regulation > ascorbate metabolism > L-galactose biosynthesis pathway (20); Redox homeostasis > ascorbate-based redox regulation > ascorbate metabolism > L-gulose and D-gluconorate biosynthesis pathways (2); Redox homeostasis > ascorbate-based redox regulation > ascorbate metabolism > ascorbate transporter (3)
